Pyruvate fermentation to lactate in Zalophus californianus

Class: Fermentation. Proteins placed by automatic annotation (unreviewed entries).

Sub-pathway: (S)-lactate from pyruvate
Step 1 of 1: L-lactate dehydrogenase (EC 1.1.1.27). Genes: LDHC (A0A6J2BSZ9), LDHAL6A (A0A6J2BTL2), LOC113914583 (A0A6J2C149), LOC113920146 (A0A6J2CPE2), LOC113920457 (A0A6J2CQ91), LDHB (A0A6J2D2V7), LOC113926696 (A0A6J2DMY3), LOC113929122 (A0A6J2E0G2), LOC113930284 (A0A6J2E8L8), LOC113932950 (A0A6J2EHA9), LOC113935865 (A0A6J2F5A7), LOC113937674 (A0A6J2FFJ0), LOC113922660 (A0A6P9EX58), LOC113911447 (A0A6P9F143), LOC118357194 (A0A6P9FB63), LOC118356143 (A0A6P9FBQ8), LOC118356035 (A0A6P9FCF4), LOC113936454 (A0A6P9FCJ7), LOC118356248 (A0A6P9FDF5), LOC113935360 (A0A6P9FG12), LOC118356719 (A0A6P9FI96), LOC113915526 (A0A6P9FL70), LOC113917155 (A0A6P9FLH5)
  (S)-lactate + NAD(+) = pyruvate + NADH + H(+) [RHEA:23444]

Not placed at a step:
Other members. Genes: LOC113912746 (A0A6J2BJR5), LOC113911933 (A0A6J2BLI9), LOC113924820 (A0A6J2DEL0)
